L-tryptophan biosynthesis in Saccharopolyspora rectivirgula

Class: Amino-acid biosynthesis. Proteins placed by automatic annotation (unreviewed entries).

Sub-pathway: L-tryptophan from chorismate
Step 1 of 5: anthranilate synthase (EC 4.1.3.27). Genes: trpE (GU90_09955, A0A073B9P2)
  chorismate + L-glutamine = anthranilate + pyruvate + L-glutamate + H(+) [RHEA:21732]
Step 2 of 5: anthranilate phosphoribosyltransferase (EC 2.4.2.18). Genes: trpD (GU90_10920, A0A073B932)
  N-(5-phospho-beta-D-ribosyl)anthranilate + diphosphate = 5-phospho-alpha-D-ribose 1-diphosphate + anthranilate [RHEA:11768]
Step 4 of 5: indole-3-glycerol-phosphate synthase (EC 4.1.1.48). Genes: trpC (GU90_09970, A0A073AYS4)
  1-(2-carboxyphenylamino)-1-deoxy-D-ribulose 5-phosphate + H(+) = (1S,2R)-1-C-(indol-3-yl)glycerol 3-phosphate + CO2 + H2O [RHEA:23476]
Step 5 of 5: tryptophan synthase (EC 4.2.1.20). Genes: trpA (GU90_09980, A0A073AXH2), trpB (GU90_09975, A0A073AZK7)
  (1S,2R)-1-C-(indol-3-yl)glycerol 3-phosphate + L-serine = D-glyceraldehyde 3-phosphate + L-tryptophan + H2O [RHEA:10532]
